One subsystem of 1891094.4 (emmamglass/ProbioticsAndWomensHealth), a genome-scale metabolic model of Pandoraea fibrosis: 11 reactions and 30 genes.
The model file names no subsystems; reactions are grouped by the subsystem or pathway that their identifiers have in BiGG, VMH, KEGG or MetaCyc, so a group may be only a fragment of its pathway.
The model names genes by KEGG entries, such as pib:BBD41_01900. These are probably homologs, not this organism's own genes.

reaction | equation | compartment | EC | gene rule | PMID
rxn07573 | 3-Oxostearoyl-CoA + NADPH + H+ <-> 3-Hydroxystearoyl-CoA + NADP | cytosol | 1.1.1.- | pib:BBD41_01900 or pig:EGT29_08890 or labp:FJ695_01330 or pfib:PI93_015370 or pfib:PI93_010550 or bts:Btus_0756 or pfib:PI93_005335 or pbs:Plabr_3260 or rpa:RPA1684 or gym:GYMC10_6142 or pfib:PI93_003135 or pfib:PI93_021625 or dmr:Deima_2341 or asr:WL1483_2769 or psab:PSAB_23140 or moi:MOVS_08290 or pfib:PI93_021265 or fri:FraEuI1c_5480 or pfib:PI93_009345 or pfib:PI93_014180 or pfib:PI93_012235 or dwd:DSCW_59070 or pdl:Pyrde_1323 or pfib:PI93_009280 or gma:AciX8_1868 or tti:THITH_08745 or pfib:PI93_007830 or pfib:PI93_017235 or pfib:PI93_008690 | -
rxn11714 | (5Z,8Z,11Z,14Z,17Z)-Icosapentaenoyl-CoA + H2O -> Eicosapentaenoic acid + CoA + H+ | cytosol | 3.1.2.2 | bho:D560_3862 | -
rxn11717 | 8,11,14-Icosatrienoyl-CoA + H2O -> 8,11,14-Icosatrienoate + CoA + H+ | cytosol | 3.1.2.2 | bho:D560_3862 | -
Arachidoyl-Coa Hydrolase | Icosanoyl-CoA + H2O -> Arachidic acid + CoA + H+ | cytosol | 3.1.2.2 | bho:D560_3862 | -
Oleoyl-CoA hydrolase | Oleoyl-CoA + H2O -> Oleate + CoA + H+ | cytosol | 3.1.2.-, 3.1.2.2 | bho:D560_3862 | -
rxn11713 | alpha-Linolenoyl-CoA + H2O -> Linolenate + CoA + H+ | cytosol | 3.1.2.2 | bho:D560_3862 | -
Stearoyl-CoA hydrolase | strcoa + H2O -> ocdca + CoA + H+ | cytosol | 3.1.2.2 | bho:D560_3862 | -
rxn11715 | (4Z,7Z,10Z,13Z,16Z,19Z)-Docosahexaenoyl-CoA + H2O -> Docosahexaenoic acid + CoA + H+ | cytosol | 3.1.2.2 | bho:D560_3862 | -
LINOLEOYL-RXN | Linoleoyl-CoA + H2O -> Linoleate + CoA + H+ | cytosol | 3.1.2.-, 3.1.2.2 | bho:D560_3862 | -
rxn11716 | gamma-Linolenoyl-CoA + H2O -> Gamolenic acid + CoA + H+ | cytosol | 3.1.2.2 | bho:D560_3862 | -
R08183 | Arachidonyl-CoA + H2O -> Arachidonate + CoA + H+ | cytosol | 3.1.2.2 | bho:D560_3862 | -

Genes: pib:BBD41_01900, pig:EGT29_08890, labp:FJ695_01330, pfib:PI93_015370, pfib:PI93_010550, bts:Btus_0756, pfib:PI93_005335, pbs:Plabr_3260, rpa:RPA1684, gym:GYMC10_6142, pfib:PI93_003135, pfib:PI93_021625, dmr:Deima_2341, asr:WL1483_2769, psab:PSAB_23140, moi:MOVS_08290, pfib:PI93_021265, fri:FraEuI1c_5480, pfib:PI93_009345, pfib:PI93_014180, pfib:PI93_012235, dwd:DSCW_59070, pdl:Pyrde_1323, pfib:PI93_009280, gma:AciX8_1868, tti:THITH_08745, pfib:PI93_007830, pfib:PI93_017235, pfib:PI93_008690, bho:D560_3862

Subsystem: Biosynthesis of unsaturated fatty acids